# Integrated stress response (ISR) signaling pathway - Leminorella richardii
KEGG pathway lri04156
Organism: Leminorella richardii (Prokaryotes > Bacteria > Enterobacteria > Leminorella)
Derived from the reference map by orthology, which does not show that the pathway is active here.
Class: Cellular Processes > Cell growth and death

[Genes]
- htpG (NCTC12151_01192): High temperature protein G [K04079]
- NCTC12151_00683: tRNA-Met [K14230]
- NCTC12151_00684: tRNA-Met [K14230]
- NCTC12151_00685: tRNA-Met [K14230]
- NCTC12151_02222: tRNA-Met [K14230]
- NCTC12151_02226: tRNA-Met [K14230]
- NCTC12151_02800: tRNA-Met [K14230]
- NCTC12151_03032: tRNA-Met [K14230]
- dnaK_2 (NCTC12151_02668): Heat shock protein 70 [K04043]
- groL (NCTC12151_03178): chaperonin GroEL [K04077; EC 5.6.1.7]
